Target: Arc
Organism: Mus musculus (translated from human by orthology)
Identifier: Q9WV31
Protein name: Activity-regulated cytoskeleton-associated protein

Regulation collected from pathway and interaction resources:
- Hif1a (Hypoxia-inducible factor 1-alpha) induces transcription of Arc [ExTRI, NTNU.Curated; PMID 22475487, 24344197]
- Srf (Serum response factor) induces transcription of Arc [ExTRI, NTNU.Curated; PMID 19193899, 20694003]
- Egr1 (Early growth response protein 1) induces transcription of Arc [ARACNe-GTEx, ExTRI, NTNU.Curated, PAZAR, DoRothEA confidence D; PMID 16287845]
- Egr3 (Early growth response protein 3) induces transcription of Arc [ExTRI, NTNU.Curated; PMID 16287845]
- Foxo3 (Forkhead box protein O3) induces transcription of Arc [ExTRI, NTNU.Curated; PMID 23382383]
- Binding partners, no direction known: Casp8 [KEGG]; Creb3 [KEGG]; Dlgap1 [ELM, HINT; PMID 33732907]; Krt15 [HPRD, SPIKE; PMID 16189514]